folate transformations II (plants) in Chlorella ohadii
Subsystem of Chlorella Ohadii GEM (fayazsoleymani/c_ohadii_GEM), a genome-scale metabolic model of Chlorella ohadii. It holds 15 reactions and 16 genes.

1. methenyltetrahydrofolate cyclohydrolase;methenyl tetrahydrofolate cyclohydrolase;5,10-methenyl-tetrahydropteroyl-[gamma-Glu] 5-hydrolase (decyclizing);5,10-methenyltetrahydrofolate 5-hydrolase (decyclizing)_mitochondrion (dRXN_METHENYLTHFCYCLOHYDRO-RXN_MITOCHONDRION)
   FORMYL-THF-GLU-N + H+ -> H2O + 5-10-METHENYL-THF-GLU-N  (mitochondrion)
   Genes: KAI7845206.1

2. NADP-dependent methylenetetrahydrofolate dehydrogenase;NADP+-dependent methylenetetrahydrofolate dehydrogenase;NADP-dependent methylene tetrahydrofolate dehydrogenase;5,10-methylenetetrahydrofolate:NADP+ oxidoreductase_mitochondrion (dRXN_METHYLENETHFDEHYDROG-NADP-RXN_MITOCHONDRION)
   NADPH + 5-10-METHENYL-THF-GLU-N -> NADP+ + METHYLENE-THF-GLU-N  (mitochondrion)
   Genes: KAI7845206.1

3. glycine decarboxylase;glycine cleavage complex;gcv system (GCVMULTI-RXN), EC 1.4.1.27
   METHYLENE-THF-GLU-N + ammonium + CO2 + NADH -> THF-GLU-N + glycine + NAD+  (mitochondrion)
   Genes: (KAI7835395.1 and KAI7843212.1 and KAI7843213.1) or KAI7846106.1

4. serine hydroxymethyltransferase;5,10-methylenetetrahydrofolate:glycine hydroxymethyltransferase (dRXN_GLYOHMETRANS-RXN_MITOCHONDRION)
   glycine + H2O + METHYLENE-THF-GLU-N -> THF-GLU-N + L-serine  (mitochondrion)
   Genes: (KAI7836287.1 and KAI7846072.1) or KAI7844416.1

5. serine hydroxymethyltransferase;5,10-methylenetetrahydrofolate:glycine hydroxymethyltransferase (GLYOHMETRANS-RXN), EC 2.1.2.1
   THF-GLU-N + L-serine -> glycine + H2O + METHYLENE-THF-GLU-N  (mitochondrion)
   Genes: (KAI7836287.1 and KAI7846072.1) or KAI7844416.1 Closed in the default model.

6. 5,10-methenyltetrahydrofolate hydrolase (RXN-6321)
   H2O + 5-10-METHENYL-THF-GLU-N -> H+ + N5-Formyl-THF-Glu-N  (mitochondrion)
   Genes: KAI7843212.1 or KAI7843213.1 Closed in the default model.

7. 5-formyltetrahydrofolate cycloligase;5-formyltetrahydrofolate cyclo-ligase;5,10-methenyltetrahydrofolate synthetase (5-FORMYL-THF-CYCLO-LIGASE-RXN), EC 6.3.3.2
   ATP + N5-Formyl-THF-Glu-N -> ADP + phosphate + 5-10-METHENYL-THF-GLU-N  (mitochondrion)
   Genes: KAI7841249.1 Closed in the default model.

8. 5,10-methylenetetrahydrofolate reductase;methylene tetrahydrofolate reductase (1.5.1.20-RXN), EC 1.5.1.20
   METHYLENE-THF-GLU-N + NADH + H+ -> 5-METHYL-THF-GLU-N + NAD+  (cytoplasm)
   Genes: KAI7836906.1

9. methionine synthase;cob(I)alamin-dependent methionine synthase (HOMOCYSMETB12-RXN), EC 2.1.1.13
   5-METHYL-THF-GLU-N + L-homocysteine -> THF-GLU-N + L-methionine  (cytoplasm)
   Genes: KAI7838967.1 or KAI7837900.1

10. formate--tetrahydrofolate ligase;formyltetrahydrofolate synthetase;formate:tetrahydrofolate ligase;formate:tetrahydropteroylpolyglutamate ligase;formate-tetrahydrofolate ligase (FORMATETHFLIG-RXN), EC 6.3.4.3
   formate + ATP + THF-GLU-N -> phosphate + ADP + FORMYL-THF-GLU-N  (cytoplasm)
   Genes: KAI7838192.1

11. methenyltetrahydrofolate cyclohydrolase;methenyl tetrahydrofolate cyclohydrolase;5,10-methenyl-tetrahydropteroyl-[gamma-Glu] 5-hydrolase (decyclizing);5,10-methenyltetrahydrofolate 5-hydrolase (decyclizing) (dRXN_METHENYLTHFCYCLOHYDRO-RXN_CYTOPLASM)
   H+ + FORMYL-THF-GLU-N -> 5-10-METHENYL-THF-GLU-N + H2O  (cytoplasm)
   Genes: KAI7838192.1 and KAI7845704.1

12. NADP-dependent methylenetetrahydrofolate dehydrogenase;NADP+-dependent methylenetetrahydrofolate dehydrogenase;NADP-dependent methylene tetrahydrofolate dehydrogenase;5,10-methylenetetrahydrofolate:NADP+ oxidoreductase (dRXN_METHYLENETHFDEHYDROG-NADP-RXN_CYTOPLASM)
   5-10-METHENYL-THF-GLU-N + NADPH -> METHYLENE-THF-GLU-N + NADP+  (cytoplasm)
   Genes: KAI7838192.1 and KAI7845704.1

13. thymidylate synthase;5,10-methylenetetrahydrofolate:dUMP C-methyltransferase;dTMP synthase (THYMIDYLATESYN-RXN), EC 2.1.1.45
   dUMP + METHYLENE-THF-GLU-N -> DIHYDROFOLATE-GLU-N + dTMP  (cytoplasm)
   Genes: KAI7835631.1 or KAI7835628.1

14. dihydrofolate reductase (DIHYDROFOLATEREDUCT-RXN), EC 1.5.1.3
   DIHYDROFOLATE-GLU-N + NADPH + H+ -> NADP+ + THF-GLU-N  (cytoplasm)
   Genes: KAI7835631.1 or KAI7835628.1

15. serine hydroxymethyltransferase;5,10-methylenetetrahydrofolate:glycine hydroxymethyltransferase_cytoplasm (dRXN_GLYOHMETRANS-RXN_CYTOPLASM)
   glycine + METHYLENE-THF-GLU-N + H2O -> L-serine + THF-GLU-N  (cytoplasm)
   Genes: KAI7844416.1 or KAI7836287.1

Genes: KAI7836906.1, KAI7838192.1, KAI7835631.1, KAI7835628.1, KAI7838967.1, KAI7837900.1, KAI7835395.1, KAI7843212.1, KAI7843213.1, KAI7846106.1, KAI7845704.1, KAI7836287.1, KAI7846072.1, KAI7844416.1, KAI7845206.1, KAI7841249.1